Clusters of the STRING functional association network
Organism: Felis catus

Mixed, incl. ATP-dependent protease La (LON) substrate-binding domain , and Pleckstrin homology domain-containing family O member 1/2: LONRF2, PNMA3, PLEKHO1, MGAT4D, LONRF3, ZDHHC15
Mixed, incl. Transmembrane glycoprotein EPCAM/Trop-2, and Lon protease, N-terminal domain: TACSTD2, OR10P1, LONRF1, FAM243A, CB1H8orf48
Mostly uncharacterized, incl. Maintenance of gastrointestinal epithelium, and Uteroglobin family: C2CD2L, CPO, RNF175, LGALS4, EXD3, GPA33, AGR2, GKN1, TNFRSF19, PLAC8B, REG4, TFF1, TEX261, GJB5, SPDEF, CDH17, SLC12A4, TFF3, FOXA3, M3WSW9_FELCA, CLCA1, LOC101087896, OLFM4, LRRN3, LOC111560953, IPSG_FELCA, LGALS2, IGSF23, GJB4, LOC101097839, M3X5D6_FELCA, LOC101098824, LCNL1, CDX1, LOC101085573, C16orf91, ST7L, LOC101098086, SLC25A30, LCN15, TM4SF20, VSIG1, TMEM217, GKN2, LOC101095538, SMOC2, ENSFCAP00000062067, TFF2, FCGBP
Mostly uncharacterized, incl. Maintenance of gastrointestinal epithelium, and Uteroglobin family: C2CD2L, LGALS4, GPA33, AGR2, GKN1, TNFRSF19, PLAC8B, REG4, TFF1, TEX261, GJB5, SPDEF, CDH17, SLC12A4, TFF3, FOXA3, CLCA1, OLFM4, IPSG_FELCA, LGALS2, IGSF23, GJB4, LOC101097839, M3X5D6_FELCA, LOC101098824, CDX1, LOC101085573, C16orf91, ST7L, LOC101098086, SLC25A30, LCN15, TM4SF20, VSIG1, TMEM217, GKN2, LOC101095538, SMOC2, ENSFCAP00000062067, TFF2, FCGBP
Mostly uncharacterized, incl. P-type trefoil, chordata, and Uteroglobin family: C2CD2L, AGR2, GKN1, TNFRSF19, PLAC8B, REG4, TFF1, SPDEF, CDH17, SLC12A4, TFF3, FOXA3, CLCA1, OLFM4, IPSG_FELCA, LGALS2, IGSF23, M3X5D6_FELCA, CDX1, LOC101085573, C16orf91, SLC25A30, LCN15, TMEM217, GKN2, LOC101095538, SMOC2, TFF2, FCGBP
Mixed, incl. P-type trefoil, chordata, and Lung goblet cell differentiation: AGR2, GKN1, TNFRSF19, PLAC8B, REG4, TFF1, SPDEF, CDH17, TFF3, FOXA3, CLCA1, OLFM4, IPSG_FELCA, CDX1, C16orf91, GKN2, LOC101095538, SMOC2, TFF2, FCGBP
Mixed, incl. P-type trefoil, chordata, and Lung goblet cell differentiation: AGR2, REG4, SPDEF, CDH17, TFF3, FOXA3, CLCA1, CDX1, LOC101095538, TFF2, FCGBP
Mixed, incl. Thioredoxin-like, and Jacalin-like lectin domain: AGR2, TFF3, CLCA1, LOC101095538, FCGBP
G0 and Early G1, and ENV polyprotein (coat polyprotein): MYB, MYBL2, LIN54, RBBP4, FOXM1, MYBL1, LIN37, LIN52, ENSFCAP00000051637, LOC111560804, ENSFCAP00000054263, ERVMER34-1, LIN9, ENSFCAP00000057299, ENSFCAP00000060476, ENSFCAP00000060983
Mixed, incl. BRICHOS domain, and Serine protease inhibitor: GKN1, PLAC8B, TFF1, IPSG_FELCA, C16orf91, GKN2
Mixed, incl. Protein of unknown function DUF4534, and C2 domain-containing protein 2-like: C2CD2L, SLC12A4, LGALS2, SLC25A30, TMEM217
C-myb, C-terminal, and G0 and Early G1: MYB, MYBL2, LIN54, RBBP4, FOXM1, MYBL1, LIN37, LIN52, ENSFCAP00000054263, LIN9, ENSFCAP00000060476
Mixed, incl. ST7, and Connexin homologues: LGALS4, GPA33, TEX261, GJB5, GJB4, LOC101097839, LOC101098824, ST7L, TM4SF20, VSIG1
Mixed, incl. ST7, and L6 membrane: GPA33, TEX261, GJB4, ST7L, TM4SF20
Mixed, incl. RING finger protein RNF121/RNF175, and Dbf4-dependent protein kinase complex: CPO, RNF175, EXD3, M3WSW9_FELCA, LRRN3, LCNL1
Mostly uncharacterized, incl. Blastocyst hatching, and MORF4 family-associated protein1: NIBAN2, GCM2, GRIPAP1, OR8U1, FOXR1, ERI3, RNF220, MINAR2, CLCN5, LOC111560059, OR5R1, RETREG3, JTB, HR, PRRC1, GPANK1, TMEM270, CB2H6orf47, LOC101088169, SSNA1, ZNF326, ZNF652, CA1H1orf35, LOC101097690, LY6G5C, CCDC24, ZFP14, CACFD1, ENSFCAP00000033215, FOXI3, PHLDB1, GCM1, SMIM14, DAZAP2, LRRC17, SESTD1, LOC101100863, PACRGL, C1orf53, DACT1, SLAIN1, ANKRD7, DDI1, SHKBP1, TMEM217-2, GUCD1, ENSFCAP00000055497, LOC101083950, KIAA1217, TBC1D2B, ZBED6, ENSFCAP00000059465, MACC1, ENSFCAP00000060132, LOC109497976, MRFAP1
Mixed, incl. Blastocyst hatching, and MORF4 family-associated protein1: ERI3, RNF220, LOC111560059, RETREG3, JTB, TMEM270, LOC101088169, SSNA1, ZNF652, CCDC24, ZFP14, CACFD1, ENSFCAP00000033215, SMIM14, DAZAP2, LRRC17, SESTD1, LOC101100863, PACRGL, DACT1, ANKRD7, SHKBP1, GUCD1, KIAA1217, ZBED6, ENSFCAP00000059465, MACC1, ENSFCAP00000060132, MRFAP1
Mixed, incl. MORF4 family-associated protein1, and Blastocyst hatching: ERI3, RNF220, LOC111560059, RETREG3, JTB, TMEM270, SSNA1, CCDC24, ZFP14, CACFD1, ENSFCAP00000033215, SMIM14, DAZAP2, LRRC17, SESTD1, DACT1, ANKRD7, KIAA1217, ZBED6, ENSFCAP00000060132, MRFAP1
Mixed, incl. MORF4 family-associated protein1, and Reticulophagy receptor 1/3: LOC111560059, RETREG3, JTB, TMEM270, SSNA1, CACFD1, ENSFCAP00000033215, DAZAP2, LRRC17, SESTD1, DACT1, KIAA1217, MRFAP1
Mixed, incl. Reticulophagy receptor 1/3, and Divergent CRAL/TRIO domain: RETREG3, SSNA1, CACFD1, DAZAP2, LRRC17, SESTD1, DACT1
G0 and Early G1: LIN54, RBBP4, LIN37, LIN52, LIN9
MORF4 family-associated protein1, and Actin interacting protein 3: LOC111560059, JTB, TMEM270, ENSFCAP00000033215, KIAA1217, MRFAP1
Blastocyst hatching, and ERI-1-like, DEDDh 3-5 exonuclease domain: ERI3, RNF220, CCDC24, ZFP14, SMIM14, ANKRD7, ZBED6
Protein GUCD1, and Parkin co-regulated protein: LOC101100863, PACRGL, SHKBP1, GUCD1, MACC1
Mostly uncharacterized, incl. GCM, small domain, and Retroviral aspartyl protease: GCM2, GRIPAP1, OR8U1, FOXR1, MINAR2, CLCN5, OR5R1, HR, PRRC1, GPANK1, CB2H6orf47, ZNF326, CA1H1orf35, LOC101097690, LY6G5C, FOXI3, PHLDB1, GCM1, C1orf53, DDI1, TMEM217-2, ENSFCAP00000055497, LOC101083950, TBC1D2B, LOC109497976
Mostly uncharacterized, incl. GCM, small domain, and DBIRD complex: GCM2, GRIPAP1, OR8U1, FOXR1, CLCN5, OR5R1, HR, GPANK1, CB2H6orf47, ZNF326, CA1H1orf35, LOC101097690, LY6G5C, FOXI3, GCM1, C1orf53, ENSFCAP00000055497, LOC109497976
Mixed, incl. GCM, small domain, and Histone demethylase JHDM2-like: GCM2, HR, GPANK1, CB2H6orf47, LY6G5C, FOXI3, GCM1, LOC109497976
Mixed, incl. DBIRD complex, and Postsynaptic endosome membrane: GRIPAP1, OR8U1, FOXR1, CLCN5, OR5R1, ZNF326, LOC101097690, C1orf53
Retroviral aspartyl protease, and PHLDB1/2/3, PH domain: PRRC1, PHLDB1, DDI1, LOC101083950, TBC1D2B
Mostly uncharacterized, incl. Claudin domain-containing protein 1, and Oxidoreductase activity, acting on the CH-CH group of donors, NAD or NADP as acceptor: OCEL1, MAS1, M3W018_FELCA, TLCD1, CCDC148, SLC24A3, DECR2, CLDND1, ZNF407, PTGR2, KCNH6, LOC101100002, OR4D9, TENT5D, EVA1B, DZANK1, LOC101095131, LYPD8, LOC101099246, SEL1L3, SLC25A14, VGLL3, RFLNB, MAP10, ENSFCAP00000043498, SDK1, ZNF133, YIPF3, XPNPEP3, NEK3, LOC101098401, LOC105260953, SUSD4, PHYHD1, BRI3BP, GPRASP2, ENSFCAP00000058276, CC2H3orf52
G2/M DNA replication checkpoint, and M-phase inducer phosphatase: CDC25A, CCNB2, PLK2, CNTD2, PLK1, CHEK1, WEE2, CDC25C, CCNB3, CCNB1, CHEK2, PKMYT1, CDC14A, WEE1, SFN, ENSFCAP00000060774, ENSFCAP00000061217, CDC25B
Mostly uncharacterized, incl. Claudin domain-containing protein 1, and Oxidoreductase activity, acting on the CH-CH group of donors, NAD or NADP as acceptor: OCEL1, MAS1, TLCD1, DECR2, CLDND1, PTGR2, LOC101100002, OR4D9, TENT5D, EVA1B, LOC101095131, LYPD8, LOC101099246, SLC25A14, VGLL3, RFLNB, ENSFCAP00000043498, YIPF3, XPNPEP3, NEK3, LOC101098401, LOC105260953, PHYHD1, BRI3BP, GPRASP2, CC2H3orf52
Mixed, incl. Claudin domain-containing protein 1, and FAM101 family: OCEL1, TLCD1, DECR2, CLDND1, EVA1B, LYPD8, RFLNB, ENSFCAP00000043498, YIPF3, XPNPEP3, NEK3, PHYHD1, BRI3BP
Mixed, incl. Claudin domain-containing protein 1, and Phytanoyl-CoA dioxygenase-like: OCEL1, TLCD1, CLDND1, LYPD8, ENSFCAP00000043498, YIPF3, NEK3, PHYHD1
Mixed, incl. FAM101 family, and Aminopeptidase P, N-terminal: DECR2, EVA1B, RFLNB, XPNPEP3, BRI3BP
Mixed, incl. TDU repeat, and Oxidoreductase, N-terminal domain: MAS1, PTGR2, LOC101100002, OR4D9, TENT5D, LOC101099246, SLC25A14, VGLL3, LOC101098401, GPRASP2
Mixed, incl. TDU repeat, and Angiotensin receptor activity: MAS1, LOC101100002, OR4D9, LOC101099246, VGLL3
Mixed, incl. Oxidoreductase, N-terminal domain, and GPCR-associated sorting protein 1-3: PTGR2, TENT5D, SLC25A14, LOC101098401, GPRASP2
Mixed, incl. SDK interactions, and Coiled-coil domain-containing protein CCDC148/CCDC112: M3W018_FELCA, CCDC148, SLC24A3, ZNF407, KCNH6, SEL1L3, SDK1, SUSD4
Mixed, incl. Krueppel associated box, and THAP-type zinc finger: FAM131C, SNED1, TBRG4, THAP4, M3WR63_FELCA, FAM241B, PHYHIPL, LOC101087952, DGCR6L, M3WY03_FELCA, FAM71C, THAP11, M3X3P6_FELCA, M3X6I0_FELCA, PHPT1, ART1, M3XGE3_FELCA, THAP7, ZNRD2, NIPAL3, ANKMY1, LOC101082633, TMEM143, ENSFCAP00000044197, ENSFCAP00000044771, METTL26, ENSFCAP00000049062, ENSFCAP00000049221, CE2H16orf95, ENSFCAP00000049999, ZBTB40, CB3H14orf93, ENSFCAP00000055503, ENSFCAP00000056972, ENSFCAP00000056992, MKRN2OS, ZNF239, ENSFCAP00000058946, ENSFCAP00000060066, TMEM92, ENSFCAP00000061892
